D-gluconate degradation in Hanseniaspora uvarum

Class: Carbohydrate acid metabolism. Proteins placed by automatic annotation (unreviewed entries).

Member: gluconokinase (EC 2.7.1.12). Genes: AWRI3580_g1264 (A0A1E5RUJ1)
  D-gluconate + ATP = 6-phospho-D-gluconate + ADP + H(+) [RHEA:19433]
